# Biosynthesis of various plant secondary metabolites - Symmachiella dynata
KEGG pathway sdyn00999
Organism: Symmachiella dynata (Prokaryotes > Bacteria > Planctomycetota > Symmachiella)
The steps and any description are KEGG's general ones. This genome's genes are matched to them by orthology.
Class: Metabolism > Biosynthesis of other secondary metabolites

## Reactions
L-Methionine => S-Adenosyl-L-methionine. Orthophosphate + Diphosphate + S-Adenosyl-L-methionine <=> ATP + L-Methionine + H2O (R00177, EC 2.5.1.6). Catalysed by S-adenosylmethionine synthetase: metK (Mal52_23340).
3-Dehydroshikimate => 3,5-Dehydroshikimate. 3-Dehydroshikimate + NADP+ <=> 3,5-Dehydroshikimate + NADPH + H+ (R12885, EC 1.1.1.25). Catalysed by 3-dehydroquinate dehydratase / shikimate dehydrogenase: aroE_1 (Mal52_10300), aroE_3 (Mal52_52590).
